AGORA2 Fructobacillus tropaeoli F214 1: Urea cycle
Organism: Fructobacillus tropaeoli F214 1
5 reactions and 4 genes.

reaction | equation | compartment | EC | gene rule | PMID
N-acetylglutamate synthase | Acetyl-CoA + L-glutamate => N-acetyl-L-glutamate(2-) + CoA + H+ | cytosol | 2.3.1.1 | AOQ32_RS05025 | -
Acetylornithine deacetylase, reversible | N(2)-acetyl-L-ornithine + H2O <=> Acetate + Ornithine | cytosol | 3.5.1.14, 3.5.1.16 | AOQ32_RS06365 | -
ornithine carbamoyltransferase | Carbamoyl phosphate + Ornithine <=> L-citrulline + H+ + phosphate | cytosol | 2.1.3.3 | AOQ32_RS05015 | -
N-acetyl-g-glutamyl-phosphate reductase | 2-acetamido-5-oxopentanoate + NADP+ + phosphate <=> N-acetyl-L-gamma-glutamyl phosphate(3-) + H+ + NADPH | cytosol | 1.2.1.38 | AOQ32_RS05020 | -
L-Glutamate 5-Semialdehyde Dehydratase (Spontaneous) | L-Glutamate 5-semialdehyde => 1-Pyrroline-5-carboxylate + H2O + H+ | cytosol | - | - | -